Galactose metabolism - Heyndrickxia oleronia
KEGG pathway bou00052
Organism: Heyndrickxia oleronia (Prokaryotes > Bacteria > Bacilli > Heyndrickxia)
The steps and any description are KEGG's general ones. This genome's genes are matched to them by orthology.
Class: Metabolism > Carbohydrate metabolism

## Galactose degradation, Leloir pathway, galactose => alpha-D-glucose-1P (module M00632, complete in this genome)
1) D-Galactose <=> alpha-D-Galactose (R10619, EC 5.1.3.3). Catalysed by aldose 1-epimerase: I5818_12355.
2) alpha-D-Galactose => alpha-D-Galactose 1-phosphate. ATP + alpha-D-Galactose <=> ADP + alpha-D-Galactose 1-phosphate (R01092, EC 2.7.1.6). Catalysed by galactokinase: I5818_12340.
3) alpha-D-Galactose 1-phosphate + UDP-glucose <=> UDP-alpha-D-galactose + D-Glucose 1-phosphate. UDP-glucose + alpha-D-Galactose 1-phosphate <=> D-Glucose 1-phosphate + UDP-alpha-D-galactose (R00955, EC 2.7.7.12). Catalysed by UDPglucose--hexose-1-phosphate uridylyltransferase: galT (I5818_12350).
4) UDP-alpha-D-galactose <=> UDP-glucose. UDP-glucose <=> UDP-alpha-D-galactose (R00291, EC 5.1.3.2). Catalysed by UDP-glucose 4-epimerase: galE (I5818_12345), galE (I5818_12915), I5818_17215.

## Further reactions
D-Tagatose 6-phosphate <=> D-Tagatose 1,6-bisphosphate. D-Tagatose 6-phosphate + ATP <=> D-Tagatose 1,6-bisphosphate + ADP (R03236, EC 2.7.1.11, 2.7.1.144). Catalysed by 6-phosphofructokinase 1: pfkA (I5818_08235); tagatose 6-phosphate kinase: lacC (I5818_05180).
D-Tagatose 1,6-bisphosphate <=> Glycerone phosphate + D-Glyceraldehyde 3-phosphate (R01069, EC 4.1.2.40). Catalysed by tagatose 1,6-diphosphate aldolase: lacD (I5818_03820), lacD (I5818_05185).
D-Tagatose 6-phosphate <=> D-Tagatose 1,6-bisphosphate. CTP + D-Tagatose 6-phosphate <=> CDP + D-Tagatose 1,6-bisphosphate (R03237, EC 2.7.1.11). Catalysed by 6-phosphofructokinase 1: pfkA.
D-Tagatose 6-phosphate <=> D-Tagatose 1,6-bisphosphate. UTP + D-Tagatose 6-phosphate <=> UDP + D-Tagatose 1,6-bisphosphate (R03238, EC 2.7.1.11). Catalysed by 6-phosphofructokinase 1: pfkA.
D-Tagatose 6-phosphate <=> D-Tagatose 1,6-bisphosphate. ITP + D-Tagatose 6-phosphate <=> IDP + D-Tagatose 1,6-bisphosphate (R03239, EC 2.7.1.11). Catalysed by 6-phosphofructokinase 1: pfkA.
Galactitol => Galactitol 1-phosphate. Galactitol + Protein N(pi)-phospho-L-histidine <=> Galactitol 1-phosphate + Protein histidine (R05570, EC 2.7.1.200). Catalysed by galactitol PTS system EIIA component: I5818_03785; galactitol PTS system EIIB component: I5818_03790; galactitol PTS system EIIC component: I5818_03795.
Lactose => alpha-D-Glucose + D-Galactose. Lactose + H2O <=> alpha-D-Glucose + D-Galactose (R01678, EC 3.2.1.23). Catalysed by evolved beta-galactosidase subunit alpha: ebgA (I5818_05465).
alpha-D-Glucose <=> alpha-D-Glucose 6-phosphate. ATP + alpha-D-Glucose <=> ADP + alpha-D-Glucose 6-phosphate (R01786, EC 2.7.1.2). Catalysed by glucokinase: I5818_04635, I5818_05195, I5818_09460.
Sucrose => D-Glucose + D-Fructose. Sucrose + H2O <=> D-Fructose + D-Glucose (R00801, EC 3.2.1.10, 3.2.1.20). Catalysed by oligo-1,6-glucosidase: I5818_06810; alpha-glucosidase: I5818_06815.
D-Glucose 1-phosphate <=> UDP-glucose. UTP + D-Glucose 1-phosphate <=> Diphosphate + UDP-glucose (R00289, EC 2.7.7.9). Catalysed by UTP--glucose-1-phosphate uridylyltransferase: galU (I5818_11430), galU (I5818_12920).
D-Glucose 1-phosphate <=> alpha-D-Glucose 6-phosphate (R00959, EC 5.4.2.2). Catalysed by phosphoglucomutase: I5818_04910.
N-Acetyl-D-galactosamine => N-Acetyl-D-galactosamine 6-phosphate. N-Acetyl-D-galactosamine + Protein N(pi)-phospho-L-histidine <=> N-Acetyl-D-galactosamine 6-phosphate + Protein histidine (R08366, EC 2.7.1.-). Catalysed by N-acetylgalactosamine PTS system EIIA component: I5818_05150; N-acetylgalactosamine PTS system EIIB component: agaV (I5818_05160); N-acetylgalactosamine PTS system EIIC component: I5818_05165; N-acetylgalactosamine PTS system EIID component: I5818_05170.
D-Galactosamine 6-phosphate => D-Tagatose 6-phosphate. D-Galactosamine 6-phosphate + H2O <=> D-Tagatose 6-phosphate + Ammonia (R08365, EC 3.5.99.-). Catalysed by D-galactosamine 6-phosphate deaminase/isomerase: I5818_05155.
D-Galactosamine => D-Galactosamine 6-phosphate. D-Galactosamine + Protein N(pi)-phospho-L-histidine <=> D-Galactosamine 6-phosphate + Protein histidine (R08367, EC 2.7.1.-). Catalysed by N-acetylgalactosamine PTS system EIIA component: I5818_05150.

## Modules complete in this genome
Galactose degradation, Leloir pathway, galactose => alpha-D-glucose-1P (M00632)
UDP-Gal biosynthesis, Gal => UDP-Gal (M00554)
